Pathway: Glycerophospholipid metabolism - Kwoniella botswanensis
KEGG pathway kbo00564
Organism: Kwoniella botswanensis (Eukaryotes > Fungi > Basidiomycetes > Tremellomycetes)
Projected from a reference pathway through KEGG orthologs, so not all of it need apply to this organism.
Only part of this genome's gene assignments is listed here.
Class: Metabolism > Lipid metabolism

## Reactions
Choline phosphate => CDP-choline. CTP + Choline phosphate <=> Diphosphate + CDP-choline (R01890, EC 2.7.7.15). Catalysed by choline-phosphate cytidylyltransferase: L199_002592 (90013579).
Phosphatidylcholine => Phosphatidate. Phosphatidylcholine + H2O <=> Phosphatidate + Choline (R01310, EC 3.1.4.4). Catalysed by phospholipase D1/2: L199_004650 (90015634).
Phosphatidate => 1,2-Diacyl-sn-glycerol. Phosphatidate + H2O <=> 1,2-Diacyl-sn-glycerol + Orthophosphate (R02239, EC 3.1.3.4). Catalysed by phosphatidate phosphatase LPIN: L199_001732 (90012719).
1-Acyl-sn-glycero-3-phosphocholine => sn-Glycero-3-phosphocholine. 1-Acyl-sn-glycero-3-phosphocholine + H2O <=> sn-Glycero-3-phosphocholine + Fatty acid (R02746, EC 3.1.1.5). Catalysed by lysophospholipid hydrolase: L199_003809 (90014793).
sn-Glycerol 3-phosphate <=> Glycerone phosphate. sn-Glycerol 3-phosphate + NAD+ <=> Glycerone phosphate + NADH + H+ (R00842, EC 1.1.1.8). Catalysed by glycerol-3-phosphate dehydrogenase (NAD+): L199_000292 (90011279).
sn-Glycerol 3-phosphate <=> Glycerone phosphate. sn-Glycerol 3-phosphate + FAD <=> Glycerone phosphate + FADH2 (R00848, EC 1.1.5.3). Catalysed by glycerol-3-phosphate dehydrogenase: L199_000507 (90011494).
2-Acyl-sn-glycero-3-phosphocholine => sn-Glycero-3-phosphocholine. 2-Acyl-sn-glycero-3-phosphocholine + H2O <=> sn-Glycero-3-phosphocholine + Fatty acid (R02747, EC 3.1.1.5). Catalysed by lysophospholipase II: L199_001920 (90012907); lysophospholipid hydrolase: L199_003809.
Phosphatidylethanolamine => Phosphatidate. Phosphatidylethanolamine + H2O <=> Ethanolamine + Phosphatidate (R02051, EC 3.1.4.4). Catalysed by phospholipase D1/2: L199_004650.
1-Acyl-sn-glycero-3-phosphoethanolamine => sn-Glycero-3-phosphoethanolamine. 1-Acyl-sn-glycero-3-phosphoethanolamine + H2O <=> Fatty acid + sn-Glycero-3-phosphoethanolamine (R03416, EC 3.1.1.5). Catalysed by lysophospholipid hydrolase: L199_003809.
2-Acyl-sn-glycero-3-phosphoethanolamine => sn-Glycero-3-phosphoethanolamine. 2-Acyl-sn-glycero-3-phosphoethanolamine + H2O <=> Fatty acid + sn-Glycero-3-phosphoethanolamine (R03417, EC 3.1.1.5). Catalysed by lysophospholipase II: L199_001920; lysophospholipid hydrolase: L199_003809.
